UMP biosynthesis via de novo pathway in Geodermatophilus amargosae

Class: Pyrimidine metabolism. Proteins placed by automatic annotation (unreviewed entries).

Sub-pathway: (S)-dihydroorotate from bicarbonate
Step 1 of 3: carbamoyl-phosphate synthase (glutamine-hydrolyzing) (EC 6.3.5.5); glutaminase (EC 3.5.1.2). Genes: carA (SAMN05660657_02639, A0A1I7ABU3)
  hydrogencarbonate + L-glutamine + 2 ATP + H2O = carbamoyl phosphate + L-glutamate + 2 ADP + phosphate + 2 H(+) [RHEA:18633]
  L-glutamine + H2O = L-glutamate + NH4(+) [RHEA:15889]
Step 1 of 3: carbamoyl-phosphate synthase (glutamine-hydrolyzing) (EC 6.3.5.5); carbamoyl-phosphate synthase (ammonia) (EC 6.3.4.16). Genes: carB (SAMN05660657_02638, A0A1I7ABR4)
  hydrogencarbonate + L-glutamine + 2 ATP + H2O = carbamoyl phosphate + L-glutamate + 2 ADP + phosphate + 2 H(+) [RHEA:18633]
  hydrogencarbonate + NH4(+) + 2 ATP = carbamoyl phosphate + 2 ADP + phosphate + 2 H(+) [RHEA:18029]
Step 2 of 3: aspartate carbamoyltransferase (EC 2.1.3.2). Genes: pyrB (SAMN05660657_02641, A0A1I7AC01)
  carbamoyl phosphate + L-aspartate = N-carbamoyl-L-aspartate + phosphate + H(+) [RHEA:20013]
Step 3 of 3: dihydroorotase (EC 3.5.2.3). Genes: pyrC (SAMN05660657_02640, A0A1I7ABZ5)
  (S)-dihydroorotate + H2O = N-carbamoyl-L-aspartate + H(+) [RHEA:24296]

Sub-pathway: UMP from orotate
Step 1 of 2: orotate phosphoribosyltransferase (EC 2.4.2.10). Genes: pyrE (SAMN05660657_01898, A0A1I6ZFT8)
  orotidine 5'-phosphate + diphosphate = orotate + 5-phospho-alpha-D-ribose 1-diphosphate [RHEA:10380]
Step 2 of 2: orotidine-5'-phosphate decarboxylase (EC 4.1.1.23). Genes: pyrF (SAMN05660657_02636, A0A1I7ABU9)
  orotidine 5'-phosphate + H(+) = UMP + CO2 [RHEA:11596]
